Organism: Asparagus officinalis
Source: MapMan bin assignment (PLAZA 5.0)

Subunit alpha (1):
evm.TU.AsparagusV1_06.1213.V1.1

Subunit beta (2):
evm.TU.AsparagusV1_05.96.V1.1, evm.TU.AsparagusV1_07.1536.V1.1

Subunit gamma (1):
evm.TU.AsparagusV1_01.3286.V1.1

Subunit delta (1):
evm.TU.AsparagusV1_07.1801.V1.1

Subunit epsilon (1):
evm.TU.AsparagusV1_08.1049.V1.1

Subunit zeta (2):
evm.TU.AsparagusV1_08.3113.V1.1, evm.TU.AsparagusV1_02.2049.V1.1

Subunit theta (1):
evm.TU.AsparagusV1_08.2824.V1.1

MapMan bin: Cytoskeleton organisation > actin and tubulin folding > CCT chaperonin folding complex
Identifier: 20.3.1
Parent bin: Cytoskeleton organisation > actin and tubulin folding
Child terms with annotated genes: Cytoskeleton organisation > actin and tubulin folding > CCT chaperonin folding complex > subunit alpha (CCT1) (1); Cytoskeleton organisation > actin and tubulin folding > CCT chaperonin folding complex > subunit beta (CCT2) (2); Cytoskeleton organisation > actin and tubulin folding > CCT chaperonin folding complex > subunit gamma (CCT3) (1); Cytoskeleton organisation > actin and tubulin folding > CCT chaperonin folding complex > subunit delta (CCT4) (1); Cytoskeleton organisation > actin and tubulin folding > CCT chaperonin folding complex > subunit epsilon (CCT5) (1); Cytoskeleton organisation > actin and tubulin folding > CCT chaperonin folding complex > subunit zeta (CCT6) (2); Cytoskeleton organisation > actin and tubulin folding > CCT chaperonin folding complex > subunit theta (CCT8) (1)
